Tyrosine metabolism in Xanthomonas axonopodis Xac29-1
Subsystem of Path2Models BMID000000142062, a genome-scale metabolic model of Xanthomonas axonopodis Xac29-1. It holds 17 reactions and 12 genes.
The model assigns no subsystems; reactions are grouped by the KEGG pathway of their KEGG reaction, so a group may be only a fragment of its pathway. Arrows are two-way because the pipeline did not curate directions.

1. Succinate-semialdehyde:NADP+ oxidoreductase, EC 1.2.1.16, 1.2.1.79
   2 H(+) + succinate(2-) + NADPH ⇌ 4-oxobutanoate + H2O + NADP(+)  (intracellular)
   Genes: XAC29_12525

2. Succinate-semialdehyde:NAD+ oxidoreductase, EC 1.2.1.16, 1.2.1.24
   2 H(+) + NADH(2-) + succinate(2-) ⇌ 4-oxobutanoate + H2O + NAD(+)  (intracellular)
   Genes: XAC29_12525

3. 3,4-dihydroxyphenylethyleneglycol:NAD+ oxidoreductase, EC 1.1.1.1
   3,4-dihydroxyphenylethyleneglycol + NAD(+) ⇌ H(+) + NADH(2-) + 3,4-dihydroxymandelaldehyde  (intracellular)
   Genes: XAC29_03310 or XAC29_03735

4. 4-[(1R)-2-Amino-1-hydroxyethyl]-1,2-benzenediol:oxygen oxidoreductase(deaminating)(flavin-containing), EC 1.4.3.4
   H(+) + H2O + dioxygen + noradrenaline ⇌ H(+) + NH4(+) + 3,4-dihydroxymandelaldehyde + hydrogen peroxide  (intracellular)
   Genes: XAC29_17440

5. 4-[(1R)-1-Hydroxy-2-(methylamino)ethyl]-1,2-benzenediol:oxygen oxidoreductase(deaminating)(flavin-containing), EC 1.4.3.4
   H2O + R-adrenaline + dioxygen ⇌ 3,4-dihydroxymandelaldehyde + hydrogen peroxide + methylammonium  (intracellular)
   Genes: XAC29_17440

6. L-Metanephrine:oxygen oxidoreductase (deaminating) (flavin-containing), EC 1.4.3.4
   H(+) + H2O + dioxygen + Metanephrine ⇌ H(+) + 3-methoxy-4-hydroxyphenylglycolaldehyde + hydrogen peroxide + methylammonium  (intracellular)
   Genes: XAC29_17440

7. L-Normetanephrine:oxygen oxidoreductase (deaminating) (copper-containing), EC 1.4.3.4
   H2O + dioxygen + L-Normetanephrine ⇌ NH4(+) + 3-methoxy-4-hydroxyphenylglycolaldehyde + hydrogen peroxide  (intracellular)
   Genes: XAC29_17440

8. 4-(2-Aminoethyl)-1,2-benzenediol:oxygen oxidoreductase(deaminating)(flavin-containing), EC 1.4.3.21, 1.4.3.4, 1.4.3.6, 1.4.9.2
   H2O + dopamine + dioxygen ⇌ 3,4-dihydroxyphenylacetaldehyde + NH4(+) + hydrogen peroxide  (intracellular)
   Genes: XAC29_17440

9. 3-Methoxytyramine:oxygen oxidoreductase (deaminating) (copper-containing), EC 1.4.3.4
   H2O + 3-methoxytyramine + dioxygen ⇌ NH4(+) + hydrogen peroxide + (4-hydroxy-3-methoxyphenyl)acetaldehyde  (intracellular)
   Genes: XAC29_17440

10. Tyramine:oxygen oxidoreductase(deaminating)(flavin-containing), EC 1.4.3.21, 1.4.3.22, 1.4.3.4, 1.4.3.6, 1.4.9.2
   H2O + dioxygen + tyramine ⇌ NH4(+) + hydrogen peroxide + (4-hydroxyphenyl)acetaldehyde  (intracellular)
   Genes: XAC29_17440

11. L-Tyrosine:oxygen oxidoreductase (deaminating), EC 1.4.3.2
   H(+) + H2O + dioxygen + L-tyrosine zwitterion ⇌ H(+) + NH4(+) + 3-(4-hydroxyphenyl)pyruvate + hydrogen peroxide  (intracellular)
   Genes: XAC29_00625 or XAC29_08210 or XAC29_09210 or XAC29_17425

12. 4-Hydroxyphenylpyruvate:oxygen oxidoreductase (hydroxylating,decarboxylating), EC 1.13.11.27
   CO(2) + homogentisate ⇌ 3-(4-hydroxyphenyl)pyruvate + dioxygen  (intracellular)
   Genes: XAC29_02315

13. L-tyrosine:2-oxoglutarate aminotransferase, EC 2.6.1.1, 2.6.1.5, 2.6.1.57, 2.6.1.9
   2-oxoglutarate + L-tyrosine zwitterion ⇌ 3-(4-hydroxyphenyl)pyruvate + L-glutamate  (intracellular)
   Genes: XAC29_08210 or XAC29_09210 or XAC29_17425 or XAC29_00625

14. L-tyrosine:pyruvate aminotransferase, EC 2.6.1.58
   pyruvate + L-tyrosine zwitterion ⇌ 3-(4-hydroxyphenyl)pyruvate + L-alanine zwitterion  (intracellular)
   Genes: XAC29_00625 or XAC29_08210 or XAC29_09210 or XAC29_17425

15. Homogentisate:oxygen 1,2-oxidoreductase (decyclizing), EC 1.13.11.5
   H(+) + 4-maleylacetoacetate ⇌ homogentisate + dioxygen  (intracellular)
   Genes: XAC29_02325

16. 4-hydroxy-2-oxo-heptandioate succinate semialdehyde-lyase (pyruvate-forming), EC 4.1.2.-, 4.1.2.n4
   4-oxobutanoate + pyruvate ⇌ 4-hydroxy-2-ketopimelate  (intracellular)
   Genes: XAC29_16155

17. 4-fumarylacetoacetate fumarylhydrolase, EC 3.7.1.2
   H2O + 4-fumarylacetoacetate(2-) ⇌ H(+) + acetoacetate + fumarate(2-)  (intracellular)
   Genes: XAC29_18380

Genes: XAC29_02315, XAC29_12525, XAC29_17440, XAC29_03310, XAC29_03735, XAC29_02325, XAC29_16155, XAC29_08210, XAC29_09210, XAC29_17425, XAC29_00625, XAC29_18380